MapMan bin: Photosynthesis > photophosphorylation > photosystem II > photosynthetic acclimation > thylakoid grana stacking > regulatory factor (CURT)
Species: Arabidopsis thaliana
Database: MapMan bin assignment (MapMan store resource 532)
Identifier: 1.1.1.5.4.2
Parent bin: Photosynthesis > photophosphorylation > photosystem II > photosynthetic acclimation > thylakoid grana stacking

Genes assigned to this bin (4):
- AT1G52220 (CURVATURE THYLAKOID protein)
- PSI-P (photosystem I P subunit)
- AT4G38100 (CURVATURE THYLAKOID 1D-like protein)
- AT4G01150 (CURVATURE THYLAKOID 1A-like protein)
